Pathway: Oxidative phosphorylation - Methanococcoides methylutens
KEGG pathway mmet00190
Organism: Methanococcoides methylutens (Prokaryotes > Archaea > Methanobacteriota > Methanococcoides)
Projected from a reference pathway through KEGG orthologs, so not all of it need apply to this organism.
Class: Metabolism > Energy metabolism

[Reactions]
- Succinate + Quinone => Fumarate + Hydroquinone. Quinone + Succinate <=> Hydroquinone + Fumarate (R02164, EC 1.3.5.1). Catalysed by succinate dehydrogenase flavoprotein subunit: MCMEM_0722; succinate dehydrogenase iron-sulfur subunit: MCMEM_0721.

[Other genes on the map]
- MCMEM_0008: Inorganic pyrophosphatase [K01507; EC 3.6.1.1]
- MCMEM_1689: V-type ATP synthase subunit G [K02107]
- MCMEM_1690: V-type ATP synthase subunit I [K02123]
- MCMEM_1691: V-type ATP synthase subunit K [K02124]
- MCMEM_1692: V-type ATP synthase subunit E [K02121]
- MCMEM_1693: V-type ATP synthase subunit C [K02119]
- MCMEM_1694: V-type ATP synthase subunit F [K02122]
- MCMEM_1695: V-type ATP synthase subunit A [K02117; EC 7.1.2.2, 7.2.2.1]
- MCMEM_1696: V-type ATP synthase subunit B [K02118]
- MCMEM_1697: V-type ATP synthase subunit D [K02120]

[Compounds on the reference map, across all species]
H2O; ATP; NAD+; NADH; Oxygen; ADP; Orthophosphate; Diphosphate; Succinate; H+; Fumarate; Triphosphate

[Modules complete in this genome]
- V/A-type ATPase, prokaryotes (M00159)
